1-deoxy-D-xylulose 5-phosphate biosynthesis in Christiangramia salexigens

Class: Metabolic intermediate biosynthesis. Proteins placed by automatic annotation (unreviewed entries).

Sub-pathway: 1-deoxy-D-xylulose 5-phosphate from D-glyceraldehyde 3-phosphate and pyruvate
Step 1 of 1: 1-deoxy-D-xylulose-5-phosphate synthase (EC 2.2.1.7). Genes: dxs (LPB144_09695, A0A1L3J685)
  D-glyceraldehyde 3-phosphate + pyruvate + H(+) = 1-deoxy-D-xylulose 5-phosphate + CO2 [RHEA:12605]
